Glutathione metabolism - Macrosteles quadrilineatus (aster leafhopper)
KEGG pathway mqu00480
Organism: Macrosteles quadrilineatus (aster leafhopper) (Eukaryotes > Animals > Insects > other Insecta)
Genes are placed on KEGG's reference pathway by orthology. The organism may not use every step.
Class: Metabolism > Metabolism of other amino acids

## Glutathione biosynthesis, glutamate => glutathione (module M00118, complete in this genome)
1. L-Glutamate => gamma-L-Glutamyl-L-cysteine. ATP + L-Glutamate + L-Cysteine <=> ADP + Orthophosphate + gamma-L-Glutamyl-L-cysteine (R00894, EC 6.3.2.2). Catalysed by glutamate---cysteine ligase catalytic subunit: Gclc (128992455); glutamate---cysteine ligase regulatory subunit: Gclm (128994400).
2. gamma-L-Glutamyl-L-cysteine => Glutathione. ATP + gamma-L-Glutamyl-L-cysteine + Glycine <=> ADP + Orthophosphate + Glutathione (R00497, EC 6.3.2.3). Catalysed by glutathione synthase: 128994250, 128994858, 128995491.

## Further reactions
  gamma-L-Glutamyl-L-cysteine => L-Cysteine + 5-Oxoproline. gamma-L-Glutamyl-L-cysteine <=> 5-Oxoproline + L-Cysteine (R02743, EC 4.3.2.9). Catalysed by gamma-glutamylcyclotransferase: 128996831.
  5-Oxoproline => L-Glutamate. ATP + 5-Oxoproline + 2 H2O <=> ADP + Orthophosphate + L-Glutamate (R00251, EC 3.5.2.9). Catalysed by 5-oxoprolinase (ATP-hydrolysing): 128991809, 128991855.
  Glutathione => Glutathione disulfide. Hydrogen peroxide + 2 Glutathione <=> Glutathione disulfide + 2 H2O (R00274, EC 1.11.1.9). Catalysed by glutathione peroxidase: 128996334, 128996335, 129004363.
  Glutathione => Cys-Gly + L-Glutamate. Glutathione + H2O <=> Cys-Gly + L-Glutamate (R00494, EC 3.4.19.13). Catalysed by gamma-glutamyltranspeptidase / glutathione hydrolase / leukotriene-C4 hydrolase: 128986503, 128989428, 128990483, 128992775, 128992780, 128992789, 128992799, 128992821, 128994329, 128994335, 128994340, 128994345.
  Cys-Gly => Glycine + L-Cysteine. Cys-Gly + H2O <=> L-Cysteine + Glycine (R00899, EC 3.4.11.1, 3.4.11.2). Catalysed by leucyl aminopeptidase: Dip-B (128983424), 128983444, 128984732; aminopeptidase N: superdeath (128997842), 128997999, 128998303, 128998737; cytosol aminopeptidase: 128986571, 128993860, 128995460, 128995549, 128999559.
  Glutathione + L-Amino acid => (5-L-Glutamyl)-L-amino acid + Cys-Gly. Glutathione + L-Amino acid <=> Cys-Gly + (5-L-Glutamyl)-L-amino acid (R01262, EC 2.3.2.2). Catalysed by gamma-glutamyltranspeptidase / glutathione hydrolase / leukotriene-C4 hydrolase: 128986503, 128989428, 128990483, 128992775, 128992780, 128992789, 128992799, 128992821, 128994329, 128994335, 128994340, 128994345.
  (5-L-Glutamyl)-L-amino acid <=> 5-Oxoproline + L-Amino acid (R03749, EC 4.3.2.9). Catalysed by gamma-glutamylcyclotransferase: 128996831.
  Glutathione => Glutathione disulfide. Insulin + 2 Glutathione <=> Reduced insulin + Glutathione disulfide (R02824, EC 1.8.4.2). Catalysed by protein-disulfide reductase (glutathione): 128997006, 129005719.
  RX + Glutathione => R-S-Glutathione. RX + Glutathione <=> Halide + R-S-Glutathione (R03522, EC 2.5.1.18). Catalysed by glutathione S-transferase: 128983367, 128986179, 128986427, 128987371, 128988775, 128989890, 128990177, 128994240, 128994362, 128994364, 128995269, 128998877, 128999333, 128999352, 128999671, 129001873, 129002457, 129002772, 129003460, 129005387, 129005388; prostaglandin-H2 D-isomerase / glutathione transferase: 128983216, 128985630, 128986711, 129001771, 129001954, 129002192.
  R-S-Glutathione => R-S-Cysteinylglycine + L-Glutamate. R-S-Glutathione + H2O <=> R-S-Cysteinylglycine + L-Glutamate (R03916, EC 2.3.2.2). Catalysed by gamma-glutamyltranspeptidase / glutathione hydrolase / leukotriene-C4 hydrolase: 128986503, 128989428, 128990483, 128992775, 128992780, 128992789, 128992799, 128992821, 128994329, 128994335, 128994340, 128994345.
  R-S-Cysteinylglycine => S-Substituted L-cysteine + Glycine. R-S-Cysteinylglycine + H2O <=> S-Substituted L-cysteine + Glycine (R04951, EC 3.4.11.1, 3.4.11.2). Catalysed by leucyl aminopeptidase: Dip-B, 128983444, 128984732; aminopeptidase N: superdeath, 128997999, 128998303, 128998737; cytosol aminopeptidase: 128986571, 128993860, 128995460, 128995549, 128999559.
  Glutathione => Glutathione disulfide. Protein dithiol + Glutathione disulfide <=> Protein disulfide + 2 Glutathione (R03915, EC 1.8.4.2). Catalysed by protein-disulfide reductase (glutathione): 128997006, 129005719.
  Glutathione <=> Cys-Gly + 5-Oxoproline (R11861, EC 4.3.2.7). Catalysed by glutathione-specific gamma-glutamylcyclotransferase: 128992381, 128992417, 128992552.
  Glutathione => Glutathione disulfide. 2 Glutathione + ROOH <=> Glutathione disulfide + H2O + ROH (R12578, EC 1.11.1.27). Catalysed by peroxiredoxin 6: Prx6a (128999838).
  Spermidine => Spermine. S-Adenosylmethioninamine + Spermidine <=> 5'-Methylthioadenosine + Spermine (R02869, EC 2.5.1.22). Catalysed by spermine synthase: 128985499, 128985500, 128986359, 128986955.
  Tryparedoxin => Tryparedoxin disulfide. 2'-Deoxyribonucleoside diphosphate + Tryparedoxin disulfide + H2O <=> Ribonucleoside diphosphate + Tryparedoxin (R08363, EC 1.17.4.1). Catalysed by ribonucleoside-diphosphate reductase subunit M1: RnrL (128985685); ribonucleoside-diphosphate reductase subunit M2: 129003837, 129004028.
  Trypanothione => Trypanothione disulfide. 2'-Deoxyribonucleoside diphosphate + Trypanothione disulfide + H2O <=> Ribonucleoside diphosphate + Trypanothione (R08364, EC 1.17.4.1). Catalysed by ribonucleoside-diphosphate reductase subunit M1: RnrL; ribonucleoside-diphosphate reductase subunit M2: 129003837, 129004028.
  NADP+ => NADPH. Isocitrate + NADP+ <=> 2-Oxoglutarate + CO2 + NADPH + H+ (R00267, EC 1.1.1.42). Catalysed by isocitrate dehydrogenase: Idh (128988331), 128993387.
  NADP+ => NADPH. 6-Phospho-D-gluconate + NADP+ <=> D-Ribulose 5-phosphate + CO2 + NADPH + H+ (R01528, EC 1.1.1.44). Catalysed by 6-phosphogluconate dehydrogenase: 128991858, 128991877.
  NADP+ => NADPH. beta-D-Glucose 6-phosphate + NADP+ <=> D-Glucono-1,5-lactone 6-phosphate + NADPH + H+ (R02736, EC 1.1.1.363, 1.1.1.49). Catalysed by glucose-6-phosphate 1-dehydrogenase: Zw (128997808).
  L-Ornithine => Putrescine. L-Ornithine <=> Putrescine + CO2 (R00670, EC 4.1.1.17). Catalysed by ornithine decarboxylase: 128993912, 129005402.
  Putrescine => Spermidine. S-Adenosylmethioninamine + Putrescine <=> 5'-Methylthioadenosine + Spermidine (R01920, EC 2.5.1.16). Catalysed by spermidine synthase: SpdS (128991145).
  Cadaverine => Aminopropylcadaverine. S-Adenosylmethioninamine + Cadaverine <=> 5'-Methylthioadenosine + Aminopropylcadaverine (R08359, EC 2.5.1.16). Catalysed by spermidine synthase: SpdS.

## Modules complete in this genome
  Glutathione biosynthesis, glutamate => glutathione (M00118)
